3-deoxy-D-manno-octulosonate biosynthesis in Halodesulfovibrio spirochaetisodalis

Class: Carbohydrate biosynthesis. Proteins placed by automatic annotation (unreviewed entries).

Sub-pathway: 3-deoxy-D-manno-octulosonate from D-ribulose 5-phosphate
Step 2 of 3: 3-deoxy-8-phosphooctulonate synthase (EC 2.5.1.55). Genes: kdsA (SP90_10855, A0A1B7XBJ9)
  D-arabinose 5-phosphate + phosphoenolpyruvate + H2O = 3-deoxy-alpha-D-manno-2-octulosonate-8-phosphate + phosphate [RHEA:14053]
